# Glyoxylate and dicarboxylate metabolism - Stenotrophomonas aracearum
KEGG pathway sarc00630
Organism: Stenotrophomonas aracearum (Prokaryotes > Bacteria > other Gammaproteobacteria > Stenotrophomonas)
Projected from a reference pathway through KEGG orthologs, so not all of it need apply to this organism.
Only part of this genome's gene assignments is listed here.
Class: Metabolism > Carbohydrate metabolism

[Glyoxylate cycle (module M00012, complete in this genome)]
Step 1: Acetyl-CoA + Oxaloacetate <=> Citrate. Citrate + CoA <=> Acetyl-CoA + H2O + Oxaloacetate (R00351, EC 2.3.3.1, 2.3.3.5). Catalysed by citrate synthase: PDM28_15250; 2-methylcitrate synthase: prpC (PDM28_14175).
Step 2: Citrate <=> cis-Aconitate. Citrate <=> cis-Aconitate + H2O (R01325, EC 4.2.1.3). Catalysed by aconitate hydratase 2 / 2-methylisocitrate dehydratase: acnB (PDM28_08530); aconitate hydratase A / 2-methylisocitrate dehydratase: acnA (PDM28_08515).
Step 3: cis-Aconitate <=> Isocitrate. Isocitrate <=> cis-Aconitate + H2O (R01900, EC 4.2.1.3). Catalysed by aconitate hydratase 2 / 2-methylisocitrate dehydratase: acnB; aconitate hydratase A / 2-methylisocitrate dehydratase: acnA.
Step 4: Isocitrate => Glyoxylate. Isocitrate <=> Succinate + Glyoxylate (R00479, EC 4.1.3.1). Catalysed by isocitrate/methylisocitrate lyase: aceA (PDM28_01320).
Step 5: Acetyl-CoA + Glyoxylate <=> (S)-Malate. (S)-Malate + CoA <=> Acetyl-CoA + H2O + Glyoxylate (R00472, EC 2.3.3.9). Catalysed by malate synthase: aceB (PDM28_01315).
Step 6: (S)-Malate <=> Oxaloacetate. Reaction R00342.

[Further reactions]
2-Phosphoglycolate => Glycolate. 2-Phosphoglycolate + H2O <=> Glycolate + Orthophosphate (R01334, EC 3.1.3.18). Catalysed by phosphoglycolate phosphatase: gph (PDM28_02700).
Hydrogen peroxide => Oxygen. 2 Hydrogen peroxide <=> Oxygen + 2 H2O (R00009, EC 1.11.1.6). Catalysed by catalase: PDM28_01745, PDM28_14070.
Glycine => L-Serine. 5,10-Methylenetetrahydrofolate + Glycine + H2O <=> Tetrahydrofolate + L-Serine (R00945, EC 2.1.2.1). Catalysed by glycine hydroxymethyltransferase: PDM28_03230.
Glycine => Ammonia. Glycine + Tetrahydrofolate + NAD+ <=> 5,10-Methylenetetrahydrofolate + Ammonia + CO2 + NADH + H+ (R01221, EC 1.4.1.27). Catalysed by glycine cleavage system P protein (glycine dehydrogenase): gcvP (PDM28_14045); dihydrolipoyl dehydrogenase: lpdA (PDM28_09370), lpdA (PDM28_12140), lpdA (PDM28_16485); glycine cleavage system T protein (aminomethyltransferase): gcvT (PDM28_14400); glycine cleavage system H protein: gcvH (PDM28_14395).
Acetate => Acetyl-CoA. ATP + Acetate + CoA <=> AMP + Diphosphate + Acetyl-CoA (R00235, EC 6.2.1.1). Catalysed by acetyl-CoA synthetase: acs (PDM28_18860).
N-Formylderivatives => Formate. N-Formyl-L-glutamate + H2O <=> Formate + L-Glutamate (R00525, EC 3.5.1.68). Catalysed by N-formylglutamate deformylase: hutG (PDM28_11720).
N-Formylderivatives => Formate. 10-Formyltetrahydrofolate + H2O <=> Formate + Tetrahydrofolate (R00944, EC 3.5.1.10). Catalysed by formyltetrahydrofolate deformylase: purU (PDM28_01420).

[Modules complete in this genome]
Glyoxylate cycle (M00012)
Glycine cleavage system (M00621)
